Protein biosynthesis > ribosome biogenesis > large ribosomal subunit (LSU) > LSU proteome > component RPL17
Oryza brachyantha, MapMan bin assignment (PLAZA 5.0)

Identifier: 17.1.2.1.17
Parent bin: Protein biosynthesis > ribosome biogenesis > large ribosomal subunit (LSU) > LSU proteome

Genes assigned to this bin (2):
- LOC102714311 (60S ribosomal protein L17-like)
- LOC102714946 (60S ribosomal protein L17)
